Organism: Struthio camelus australis. Proteins placed by automatic annotation (unreviewed entries).

Sub-pathway: N-acetyl-alpha-D-glucosamine 1-phosphate from alpha-D-glucosamine 6-phosphate (route I)
Step 1 of 2: glucosamine-phosphate N-acetyltransferase (EC 2.3.1.4). Genes: N308_11464 (A0A093GSS9)
  D-glucosamine 6-phosphate + acetyl-CoA = N-acetyl-D-glucosamine 6-phosphate + CoA + H(+) [RHEA:10292]
Step 2 of 2: phosphoacetylglucosamine mutase (EC 5.4.2.3). Genes: N308_11562 (A0A093JGK1)
  N-acetyl-alpha-D-glucosamine 1-phosphate = N-acetyl-D-glucosamine 6-phosphate [RHEA:23804]

Sub-pathway: alpha-D-glucosamine 6-phosphate from D-fructose 6-phosphate
Step 1 of 1: glutamine--fructose-6-phosphate transaminase (isomerizing) (EC 2.6.1.16). Genes: N308_14896 (A0A093GRM3), N308_00194 (A0A093H9V0)
  D-fructose 6-phosphate + L-glutamine = D-glucosamine 6-phosphate + L-glutamate [RHEA:13237]

Pathway: UDP-N-acetyl-alpha-D-glucosamine biosynthesis (nucleotide-sugar biosynthesis) in Struthio camelus australis.
